L-threonine degradation via oxydo-reductase pathway in Fermentimonas caenicola

Class: Amino-acid degradation. Proteins placed by automatic annotation (unreviewed entries).

Sub-pathway: glycine from L-threonine
Step 1 of 2: L-threonine 3-dehydrogenase (EC 1.1.1.103). Genes: tdh (ING2E5B_0969, A0A098BZX8)
  L-threonine + NAD(+) = (2S)-2-amino-3-oxobutanoate + NADH + H(+) [RHEA:13161]
Step 2 of 2: glycine C-acetyltransferase (EC 2.3.1.29). Genes: kbl (ING2E5B_0968, A0A098C1C0)
  glycine + acetyl-CoA = (2S)-2-amino-3-oxobutanoate + CoA [RHEA:20736]
